Base excision repair - Sodalis praecaptivus
KEGG pathway sod03410
Organism: Sodalis praecaptivus (Prokaryotes > Bacteria > Enterobacteria > Sodalis)
Derived from the reference map by orthology, which does not show that the pathway is active here.
Class: Genetic Information Processing > Replication and repair

Genes:
- nth (Sant_2030): Endonuclease III [K10773; EC 3.2.2.-, 4.2.99.18]
- ung (Sant_1086): Uracil-DNA glycosylase [K03648; EC 3.2.2.27]
- mutY (Sant_0735): Adenine DNA glycosylase [K03575; EC 3.2.2.31]
- mutM (Sant_4016): Formamidopyrimidine-DNA glycosylase [K10563; EC 3.2.2.23, 4.2.99.18]
- nei (Sant_3818): Endonuclease VIII [K05522; EC 3.2.2.-, 4.2.99.18]
- alkA (Sant_1495): Methylated-DNA--protein-cysteine methyltransferase [K01247; EC 3.2.2.21]
- tag (Sant_1503): 3-methyl-adenine DNA glycosylase I [K01246; EC 3.2.2.20]
- mug (Sant_3628): G:T/U mismatch-specific DNA glycosylase [K03649; EC 3.2.2.28]
- xthA (Sant_1824): Exodeoxyribonuclease III [K01142; EC 3.1.11.2]
- nfo (Sant_1417): putative endonuclease IV [K01151; EC 3.1.21.2]
- polA (Sant_4082): DNA polymerase I [K02335; EC 2.7.7.7]
- recJ (Sant_0790): SsDNA exonuclease [K07462; EC 3.1.-.-]
- ligA (Sant_1246): NAD-dependent DNA ligase [K01972; EC 6.5.1.2]
